Hippo signaling pathway - Macaca thibetana thibetana (Pere David's macaque)
KEGG pathway mthb04390
Organism: Macaca thibetana thibetana (Pere David's macaque) (Eukaryotes > Animals > Mammals > Primates)
The steps and any description are KEGG's general ones. This genome's genes are matched to them by orthology.
Class: Environmental Information Processing > Signal transduction

Hippo signaling is an evolutionarily conserved signaling pathway that controls organ size from flies to humans. In humans and mice, the pathway consists of the MST1 and MST2 kinases, their cofactor Salvador and LATS1 and LATS2. In response to high cell densities, activated LATS1/2 phosphorylates the transcriptional coactivators YAP and TAZ, promoting its cytoplasmic localization, leading to cell apoptosis and restricting organ size overgrowth. When the Hippo pathway is inactivated at low cell density, YAP/TAZ translocates into the nucleus to bind to the transcription enhancer factor (TEAD/TEF) family of transcriptional factors to promote cell growth and proliferation. YAP/TAZ also interacts with other transcriptional factors or signaling molecules, by which Hippo pathway-mediated processes are interconnected with those of other key signaling cascades, such as those mediated by TGF-beta and Wnt growth factors.

Interactions and regulation (reference wiring, genes placed by orthology):
  CRB2/CRB1 binds CRB2/CRB1.
  CDH1 binds CDH1.
  PARD3 binds PARD6A/PARD6B/126941471 [PARD6].
  PARD6A/PARD6B/126941471 [PARD6] binds PRKCZ/PRKCI.
  PATJ binds PALS1.
  PALS1 binds AMOT.
  AMOT binds YAP1/WWTR1.
  AJUBA/WTIP/LIMD1 inhibits SAV1 and LATS2/LATS1.
  LATS2/LATS1 inhibits YAP1/WWTR1 by phosphorylation.
  The complex of LLGL1/LLGL2 + SCRIB + DLG1 group (DLG1, DLG2, DLG3, DLG4, DLG5) indirectly inhibits YAP1/WWTR1.
  The complex of WWC1 + NF2 + FRMD1/FRMD6 indirectly activates STK3.
  STK3 activates LATS2/LATS1 and MOB1B/MOB1A/126956010 [MOB1] by phosphorylation.
  FBXW11/BTRC inhibits YAP1/WWTR1.
  CSNK1D/CSNK1E inhibits YAP1/WWTR1.
  The complex of YAP1/WWTR1 + TP73 induces expression of BBC3.
  The complex of YAP1/WWTR1 + TEAD2 group (TEAD2, TEAD4, TEAD3, TEAD1, 126953367 [TEAD]) induces expression of CCN2 and GLI2.
  TGFB1/TGFB2/TGFB3 activates TGFBR1/TGFBR2.
  TGFBR1/TGFBR2 activates SMAD2/SMAD3 by phosphorylation.
  SMAD2/SMAD3 activates BMPR1A/BMPR1B/BMPR2 and SMAD1 by phosphorylation.
  SMAD2/SMAD3 binds SMAD4.
  BMPR1A/BMPR1B/BMPR2 activates SMAD1 by phosphorylation.
  SMAD1 binds SMAD4.
  The complex of SMAD7 + YAP1 inhibits TGFBR1/TGFBR2 and SMAD2/SMAD3.
  RASSF6 inhibits STK3.
  RASSF1 activates STK3.
  PPP2CB group (PPP2CB, PPP2CA, PPP2R1A, PPP2R1B, PPP2R2A, PPP2R2C, PPP2R2D, PPP2R2B) inhibits STK3 by dephosphorylation.
  PPP2CB group activates YAP1/WWTR1 by dephosphorylation.
  The complex of PPP1CC/PPP1CB/PPP1CA + TP53BP2 activates YAP1/WWTR1 by dephosphorylation.
  YAP1/WWTR1 induces expression of AREG, BIRC5/126963345 [BIRC5], AFP, ITGB2 and FGF1.
  The complex of SMAD4 + YAP1/WWTR1 + SMAD2/SMAD3 induces expression of SMAD7, SERPINE1 and CCN2.
  BMP2 group (BMP2, BMP4, BMP5, BMP6, BMP7, BMP8B, BMP8A, GDF5, GDF6, GDF7, AMH) activates BMPR1A/BMPR1B/BMPR2.
  WNT1 group (WNT1, WNT2B, WNT2, WNT3A, WNT3, WNT4, WNT5B, WNT5A, WNT6, WNT7A, WNT7B, WNT8B, WNT8A, WNT9B, WNT9A, WNT10B, WNT10A, WNT11, WNT16) activates FZD7 group (FZD7, FZD1, FZD2, FZD3, FZD4, FZD8, FZD5, FZD6, FZD10, FZD9).
  FZD7 group activates DVL2/DVL1/DVL3.
  The complex of CSNK1D/CSNK1E + DVL2/DVL1/DVL3 inhibits GSK3B.
  GSK3B inhibits the complex of CTNNB1 + APC2/APC + AXIN1/AXIN2 by phosphorylation.
  The complex of WWTR1 + YWHAB group (YWHAB, YWHAQ, YWHAZ, YWHAE, YWHAH, YWHAG, 126954352 [YWHAB_Q_Z], 126955364 [YWHAB_Q_Z], 126950246 [YWHAE]) inhibits CSNK1D/CSNK1E.
  CTNNB1 activates TCF7 group (TCF7, TCF7L1, TCF7L2, LEF1).
  The complex of SMAD1 + SMAD4 + YAP1 induces expression of ID1 and ID2.
  The complex of TCF7 group + TEAD2 group + YAP1 induces expression of AXIN1/AXIN2, NKD1/NKD2, MYC, CCND1/CCND2/CCND3, SOX2, SNAI2 and BIRC2 group (BIRC2, BIRC3, BIRC5, 126963345 [BIRC5]).
  ACTG1 group (ACTG1, ACTB, 126932601 [ACTB_G1], 126958358 [ACTB_G1]) indirectly activates STK3.
  CTNNA3/CTNNA1/CTNNA2 activates YWHAB group.
  YWHAB group binds YAP1/WWTR1.

Genes:
  CRB2 (126937202): protein crumbs homolog 2 [K16681]
  CRB1 (126939647): protein crumbs homolog 1 isoform X1 [K16681]
  PARD3 (126962979): partitioning defective 3 homolog isoform X1 [K04237]
  PARD6A (126944023): partitioning defective 6 homolog alpha isoform X1 [K06093]
  PARD6B (126964388): partitioning defective 6 homolog beta [K06093]
  126941471: LOW QUALITY PROTEIN: partitioning defective 6 homolog gamma-like [K06093]
  PRKCZ (126951757): atypical protein kinase C zeta type [K18952; EC 2.7.11.13]
  PRKCI (126947535): atypical protein kinase C iota type [K06069; EC 2.7.11.13]
  PATJ (126933063): InaD-like protein [K06092]
  PALS1 (126958648): MAGUK p55 subfamily member 5 [K06091]
  AMOT (126946459): angiomotin [K16819]
  YAP1 (126936003): transcriptional coactivator YAP1 isoform X1 [K16687]
  WWTR1 (126948234): WW domain-containing transcription regulator protein 1 [K16820]
  CDH1 (126944055): cadherin-1 [K05689]
  AJUBA (126958272): LIM domain-containing protein ajuba [K16682]
  WTIP (126941912): Wilms tumor protein 1-interacting protein [K16682]
  LIMD1 (126948560): LIM domain-containing protein 1 isoform X1 [K16682]
  NF2 (126963967): merlin isoform X1 [K16684]
  WWC1 (126957131): protein KIBRA isoform X1 [K16685]
  FRMD1 (126952449): FERM domain-containing protein 1 isoform X1 [K16821]
  FRMD6 (126958507): FERM domain-containing protein 6 isoform X1 [K16822]
  SAV1 (126958522): protein salvador homolog 1 [K16686]
  STK3 (126961142): serine/threonine kinase 3 [K04412]
  RASSF6 (126954636): ras association domain-containing protein 6 [K09854]
  RASSF1 (126948713): ras association domain-containing protein 1 isoform X1 [K09850]
  PPP2CB (126961792): serine/threonine-protein phosphatase 2A catalytic subunit beta isoform isoform X1 [K04382; EC 3.1.3.16]
  PPP2CA (126955999): serine/threonine-protein phosphatase 2A catalytic subunit alpha isoform isoform X1 [K04382; EC 3.1.3.16]
  PPP2R1A (126943032): serine/threonine-protein phosphatase 2A 65 kDa regulatory subunit A alpha isoform [K03456]
  PPP2R1B (126935784): serine/threonine-protein phosphatase 2A 65 kDa regulatory subunit A beta isoform isoform X1 [K03456]
  PPP2R2A (126961827): serine/threonine-protein phosphatase 2A 55 kDa regulatory subunit B alpha isoform isoform X1 [K04354]
  PPP2R2C (126955498): protein phosphatase 2, regulatory subunit B, gamma isoform X1 [K04354]
  PPP2R2D (126963299): serine/threonine-protein phosphatase 2A 55 kDa regulatory subunit B delta isoform isoform X1 [K04354]
  PPP2R2B (126956781): serine/threonine-protein phosphatase 2A 55 kDa regulatory subunit B beta isoform isoform X1 [K04354]
  LATS2 (126940687): LOW QUALITY PROTEIN: serine/threonine-protein kinase LATS2 [K08791; EC 2.7.11.1]
  LATS1 (126952489): serine/threonine-protein kinase LATS1 isoform X1 [K08791; EC 2.7.11.1]
  MOB1B (126955148): MOB kinase activator 1B isoform X1 [K06685]
  126956010: MOB kinase activator 1A-like [K06685]
  MOB1A (126934072): MOB kinase activator 1A isoform X1 [K06685]
  PPP1CC (126931492): serine\/threonine-protein phosphatase PP1-gamma catalytic subunit [K06269; EC 3.1.3.16]
  PPP1CB (126933834): serine\/threonine-protein phosphatase PP1-beta catalytic subunit [K06269; EC 3.1.3.16]
  PPP1CA (126935389): serine\/threonine-protein phosphatase PP1-alpha catalytic subunit [K06269; EC 3.1.3.16]
  TP53BP2 (126937260): apoptosis-stimulating of p53 protein 2 isoform X1 [K16823]
  LLGL1 (126938781): lethal(2) giant larvae protein homolog 1 isoform X1 [K06094]
  LLGL2 (126939167): LLGL scribble cell polarity complex component 2 isoform X1 [K06094]
  SCRIB (126960933): protein scribble [K16175]
  DLG1 (126947952): disks large homolog 1 isoform X1 [K12076]
  DLG2 (126934894): disks large homolog 2 isoform X1 [K12075]
  DLG3 (126946175): disks large homolog 3 isoform X1 [K21098]
  DLG4 (126939676): disks large homolog 4 isoform X1 [K11828]
  DLG5 (126962405): disks large homolog 5 isoform X1 [K24050]
  CSNK1D (126939934): casein kinase I isoform X1 [K08959; EC 2.7.11.1]
  CSNK1E (126963728): casein kinase I isoform X1 [K08960; EC 2.7.11.1]
  FBXW11 (126956334): F-box/WD repeat-containing protein 11 isoform X1 [K03362]
  BTRC (126963066): F-box/WD repeat-containing protein 1A isoform X1 [K03362]
  TP73 (126962888): tumor protein p73 [K10148]
  BBC3 (126943534): Bcl-2-binding component 3 [K10132]
  TEAD2 (126943571): transcriptional enhancer factor TEF-4 isoform X1 [K09448]
  TEAD4 (126931740): transcriptional enhancer factor TEF-3 [K09448]
  TEAD3 (126952781): transcriptional enhancer factor TEF-5 isoform X1 [K09448]
  126953367: transcriptional enhancer factor TEF-3-like [K09448]
  TEAD1 (126935652): transcriptional enhancer factor TEF-1 isoform X1 [K09448]
  CCN2 (126952047): CCN family member 2 [K06827]
  GLI2 (126932004): zinc finger protein GLI2 [K16798]
  AREG (126954907): amphiregulin [K09782]
  126963345: baculoviral IAP repeat-containing protein 5-like [K08731]
  BIRC5 (126939275): baculoviral IAP repeat-containing protein 5 [K08731]
  AFP (126954640): alpha-fetoprotein [K16144]
  ITGB2 (126950616): integrin beta-2 isoform X1 [K06464]
  FGF1 (126957258): LOW QUALITY PROTEIN: fibroblast growth factor 1 [K18496]
  TGFB1 (126941768): transforming growth factor beta-1 proprotein isoform X1 [K13375]
  TGFB2 (126948495): transforming growth factor beta-2 proprotein isoform X1 [K13376]
  TGFB3 (126959539): transforming growth factor beta-3 proprotein [K13377]
  TGFBR1 (126938052): TGF-beta receptor type-1 [K04674; EC 2.7.11.30]
  TGFBR2 (126946646): TGF-beta receptor type-2 [K04388; EC 2.7.11.30]
  SMAD7 (126941003): mothers against decapentaplegic homolog 7 [K19631]
  SMAD2 (126941494): mothers against decapentaplegic homolog 2 [K04500]
  SMAD3 (126957972): mothers against decapentaplegic homolog 3 [K23605]
  SMAD4 (126941313): mothers against decapentaplegic homolog 4 [K04501]
  SERPINE1 (126950371): plasminogen activator inhibitor 1 [K03982]
  BMP2 (126964143): bone morphogenetic protein 2 [K21283]
  BMP4 (126959339): bone morphogenetic protein 4 isoform X1 [K04662]
  BMP5 (126953298): bone morphogenetic protein 5 [K04663]
  BMP6 (126952658): bone morphogenetic protein 6 [K16620]
  BMP7 (126929153): bone morphogenetic protein 7 [K16621]
  BMP8B (126959926): bone morphogenetic protein 8B [K16622]
  BMP8A (126959932): bone morphogenetic protein 8A [K16622]
  GDF5 (126964223): growth/differentiation factor 5 [K04664]
  GDF6 (126960825): growth/differentiation factor 6 [K20012]
  GDF7 (126934126): growth/differentiation factor 7 [K20013]
  AMH (126942588): muellerian-inhibiting factor [K04665]
  BMPR1A (126962610): bone morphogenetic protein receptor type-1A isoform X1 [K04673; EC 2.7.11.30]
  BMPR1B (126955376): bone morphogenetic protein receptor type-1B isoform X1 [K13578; EC 2.7.11.30]
  BMPR2 (126932176): bone morphogenetic protein receptor type-2 [K04671; EC 2.7.11.30]
  SMAD1 (126955322): mothers against decapentaplegic homolog 1 [K04676]
  ID1 (126964315): DNA-binding protein inhibitor ID1 [K04680]
  ID2 (126933503): DNA-binding protein inhibitor ID2 [K17693]
  WNT1 (126930178): wingless-type MMTV integration site family, member 1 [K03209]
  WNT2B (126930501): wingless-type MMTV integration site family, member 2 [K00182]
  WNT2 (126951195): wingless-type MMTV integration site family, member 2 [K00182]
  WNT3A (126936033): wingless-type MMTV integration site family, member 3 [K00312]
  WNT3 (126938314): wingless-type MMTV integration site family, member 3 [K00312]
  WNT4 (126956796): wingless-type MMTV integration site family, member 4 [K00408]
  WNT5B (126930247): wingless-type MMTV integration site family, member 5 [K00444]
  WNT5A (126947624): wingless-type MMTV integration site family, member 5 [K00444]
  WNT6 (126933008): wingless-type MMTV integration site family, member 6 [K00445]
  WNT7A (126949140): wingless-type MMTV integration site family, member 7 [K00572]
  WNT7B (126963624): wingless-type MMTV integration site family, member 7 [K00572]
  WNT8B (126963076): wingless-type MMTV integration site family, member 8 [K00714]
  WNT8A (126957556): wingless-type MMTV integration site family, member 8 [K00714]
  WNT9B (126938932): wingless-type MMTV integration site family, member 9 [K01064]
  WNT9A (126935947): wingless-type MMTV integration site family, member 9 [K01064]
  WNT10B (126930177): wingless-type MMTV integration site family, member 10 [K01357]
  WNT10A (126933003): wingless-type MMTV integration site family, member 10 [K01357]
  WNT11 (126935098): wingless-type MMTV integration site family, member 11 [K01384]
  WNT16 (126950813): wingless-type MMTV integration site family, member 16 [K01558]
  FZD7 (126932182): frizzled 1/7 [K02432]
  FZD1 (126949919): frizzled 1/7 [K02432]
  FZD2 (126938678): frizzled 2 [K02235]
  FZD3 (126961767): frizzled 3 [K02329]
  FZD4 (126934903): frizzled-4 isoform X1 [K02354]
  FZD8 (126962319): frizzled 5/8 [K02375]
  FZD5 (126933089): frizzled 5/8 [K02375]
  FZD6 (126960879): frizzled 6 [K02376]
  FZD10 (126930546): frizzled-10 [K02842]
  FZD9 (126950358): frizzled-9 [K02842]
  DVL2 (126939681): segment polarity protein dishevelled [K02353]
  DVL1 (126951679): segment polarity protein dishevelled [K02353]
  DVL3 (126948407): segment polarity protein dishevelled [K02353]
  126954352: 14-3-3 protein beta/theta/zeta [K16197]
  126955364: 14-3-3 protein beta/theta/zeta [K16197]
  YWHAB (126963854): 14-3-3 protein beta/theta/zeta [K16197]
  YWHAQ (126933791): 14-3-3 protein beta/theta/zeta [K16197]
  YWHAZ (126960893): 14-3-3 protein beta/theta/zeta [K16197]
  YWHAE (126938876): 14-3-3 protein epsilon [K06630]
  126950246: 14-3-3 protein epsilon [K06630]
  YWHAH (126963946): 14-3-3 protein eta isoform X1 [K16198]
  YWHAG (126950401): 14-3-3 protein gamma [K16198]
  GSK3B (126949239): glycogen synthase kinase-3 beta isoform X1 [K03083; EC 2.7.11.26]
  CTNNB1 (126948505): catenin beta 1 [K02105]
  APC2 (126942456): LOW QUALITY PROTEIN: adenomatous polyposis coli protein 2 [K02085]
  APC (126956213): adenomatous polyposis coli protein isoform X1 [K02085]
  AXIN1 (126944825): axin-1 isoform X1 [K02157]
  AXIN2 (126938336): axin-2 isoform X1 [K04385]
  NKD1 (126944910): naked cuticle [K03213]
  NKD2 (126957412): naked cuticle [K03213]
  TCF7 (126955989): transcription factor 7 [K02620]
  TCF7L1 (126933391): transcription factor 7-like 1 [K04490]
  TCF7L2 (126962827): transcription factor 7-like 2 [K04491]
  LEF1 (126954934): lymphoid enhancer-binding factor 1 [K04492]
  MYC (126960612): Myc proto-oncogene protein [K04377]
  CCND1 (126935963): G1/S-specific cyclin-D1 [K04503]
  CCND2 (126931745): G1/S-specific cyclin-D2 [K10151]
  CCND3 (126953804): G1/S-specific cyclin-D3 [K10152]
  SOX2 (126948388): transcription factor SOX-2 [K16796]
  SNAI2 (126960589): snail 2 [K05706]
  BIRC2 (126936001): baculoviral IAP repeat-containing protein 2 [K16060]
  BIRC3 (126936002): baculoviral IAP repeat-containing protein 3 [K16060]
  126932601: actin, cytoplasmic 2 [K05692]
  ACTG1 (126939111): actin, cytoplasmic 2 [K05692]
  ACTB (126950494): actin, cytoplasmic 1 isoform X1 [K05692]
  126958358: LOW QUALITY PROTEIN: actin-like [K05692]
  CTNNA3 (126963368): catenin alpha-3 isoform X1 [K05691]
  CTNNA1 (126957275): catenin alpha-1 isoform X1 [K05691]
  CTNNA2 (126933368): catenin alpha-2 isoform X1 [K05691]

Related pathways:
  Ubiquitin mediated proteolysis; Wnt signaling pathway; TGF-beta signaling pathway; Adherens junction; Tight junction
